Organism: Rattus norvegicus (translated from human by orthology)

Regulation collected from pathway and interaction resources:
1. Abl1 acts on [this gene product] [HPRD, PhosphoPoint; PMID 10187839]
2. Src (Proto-oncogene tyrosine-protein kinase Src) acts on [this gene product] [HPRD, PhosphoPoint; PMID 10187839]
3. Sp1 (Transcription factor Sp1) induces transcription of [this gene product] [DoRothEA-A, ExTRI, HTRI, HTRIdb, TFactS, TRRUST, DoRothEA confidence A; PMID 11254504, 11287330, 17379926, 17561809]
4. Sp3 induces transcription of [this gene product] [DoRothEA-A, ExTRI, HOCOMOCO, HTRI, HTRIdb, TRRUST, DoRothEA confidence A; PMID 11287330, 17379926, 17561809]
5. Egr1 induces transcription of [this gene product] [ExTRI, NTNU.Curated, PAZAR, DoRothEA confidence D; PMID 15976391, 22052014]
6. Cdx2 induces transcription of [this gene product] [ReMap, TFe, TRRUST, DoRothEA confidence A; PMID 11254504]
7. Ep300 induces transcription of [this gene product] [TRRUST; PMID 11254504]
8. Myod1 induces transcription of [this gene product] [TRRUST, DoRothEA confidence D; PMID 11254504]
9. Nfkb1 induces transcription of [this gene product] [TRRUST, DoRothEA confidence D; PMID 11254504]
10. Rela induces transcription of [this gene product] [JASPAR, TRRUST, DoRothEA confidence C; PMID 11254504]

Target: Slc9a2
Identifier: P48763
Protein name: Sodium/hydrogen exchanger 2